A KEGG organism pathway
Organism: Hylobates moloch (silvery gibbon) (Eukaryotes > Animals > Mammals > Primates)
Derived from the reference map by orthology, which does not show that the pathway is active here.

[Interactions and regulation (reference wiring, genes placed by orthology)]
Key: -> activation, -| inhibition, => induced expression, =| repressed expression, --- binding, -+- dissociation, ..> indirect effect, -/- lost interaction, ... state change.
IGF1R -> IRS1/IRS2/IRS4
IGF1R -> HRAS group (HRAS, KRAS, NRAS, MRAS, RRAS, RRAS2) (indirect effect)
IRS1/IRS2/IRS4 -> PIK3CB group (PIK3CB, PIK3CA, PIK3CD, PIK3R1, PIK3R3, PIK3R2)
PIK3CB group -> Phosphatidylinositol-3,4,5-trisphosphate (phosphorylation)
HRAS group -> RAF1
RAF1 -> MAP2K1/MAP2K2/116814342 [MAP2K2] (phosphorylation)
MAP2K1/MAP2K2/116814342 [MAP2K2] -> MAPK1/MAPK3 (phosphorylation)
MAPK1/MAPK3 -> the complex of TSC2 + TSC1 (phosphorylation)
the complex of TSC2 + TSC1 -| RHEB
RHEB -> the complex of RPTOR + DEPTOR + MTOR + AKT1S1 + MLST8
the complex of RPTOR + DEPTOR + MTOR + AKT1S1 + MLST8 -> IGBP1; RPS6KB2/RPS6KB1
the complex of RPTOR + DEPTOR + MTOR + AKT1S1 + MLST8 -| ULK1/ULK2; ATG13 (phosphorylation)
RPS6KB2/RPS6KB1 -| IRS1/IRS2/IRS4 (indirect effect)
IGBP1 -> PPP2CB/PPP2CA
PPP2CB/PPP2CA -| ULK1/ULK2 (dephosphorylation)
ULK1/ULK2 -> ATG2A/ATG2B; RB1CC1; ATG13; BECN2/BECN1; AMBRA1; SMCR8 (phosphorylation)
ULK1/ULK2 -> ATG14
ULK1/ULK2 --- ATG101
ATG13 -> ATG9A/ATG9B; ATG14; VMP1/116470194 [VMP1]
ATG13 --- RB1CC1; ATG101
RB1CC1 -> ATG16L1/ATG16L2
VMP1/116470194 [VMP1] -> BECN2/BECN1
BECN2/BECN1 -> NRBF2; PIK3C3
NRBF2 -> PIK3C3
PIK3C3 -> 1-Phosphatidyl-D-myo-inositol (phosphorylation)
ATG14 -> NRBF2
ATG14 --- BECN2/BECN1
ATG2A/ATG2B --- WIPI1 group (WIPI1, WIPI2, WDR45B, WDR45, 116475268 [WIPI1_2], 116811370 [WIPI1_2], 116465389 [WDR45])
WIPI1 group -> ATG16L1/ATG16L2
AMBRA1 -> BECN2/BECN1 (phosphorylation)
AMBRA1 -> TRAF6
TRAF6 -> ULK1/ULK2 (ubiquitination)
PTEN/116484246 [PTEN] -| Phosphatidylinositol-3,4,5-trisphosphate (dephosphorylation)
AKT3/AKT2/AKT1 -| the complex of TSC2 + TSC1 (phosphorylation)
DEPTOR -| MTOR
the complex of TBK1 + TANK -> SMCR8 (phosphorylation)
the complex of C9orf72 + WDR41 + SMCR8 -> RAB8A/RAB39B
RAB8A/RAB39B --- GDP
RAB8A/RAB39B --- GTP
RAB8A/RAB39B -> SQSTM1
RAB1A -> C9orf72
C9orf72 --- ULK1/ULK2; ATG13; RB1CC1
HIF1A -> DDIT4; BNIP3 (indirect effect)
BNIP3 -| RHEB; the complex of BCL2 + BCL2L1
the complex of BCL2 + BCL2L1 -| BECN2/BECN1
DDIT4 -> the complex of TSC2 + TSC1
PRKCD -> MAPK8/MAPK10/MAPK9
MAPK8/MAPK10/MAPK9 -| the complex of BCL2 + BCL2L1 (phosphorylation)
the complex of RRAGA/RRAGB + RRAGD/RRAGC -> the complex of RPTOR + DEPTOR + MTOR + AKT1S1 + MLST8
MLST8 --- MTOR
CAMKK2 -> PRKAA1/PRKAA2 (phosphorylation)
PRKAA1/PRKAA2 -> the complex of TSC2 + TSC1 (phosphorylation)
PRKAA1/PRKAA2 -| RPTOR (phosphorylation)
RPTOR --- MTOR
MAP3K7 -> PRKAA1/PRKAA2 (phosphorylation)
PRKACG/PRKACB/PRKACA -| PRKAA1/PRKAA2; ULK1/ULK2; ATG13; GABARAP group (GABARAP, GABARAPL2, GABARAPL1, MAP1LC3C, MAP1LC3A, MAP1LC3B, 116463324 [GABARAP], 116463648 [GABARAP], 116459062 [MAP1LC], 116479655 [MAP1LC]) (phosphorylation)
PRKACG/PRKACB/PRKACA -> AKT1S1 (phosphorylation)
AKT1S1 -| MTOR; RPTOR
ITPR1 -| BECN2/BECN1
TP53INP2 -> VMP1/116470194 [VMP1]; GABARAP group
STX17 -> ATG14
SUPT20H/SUPT20HL2/116811235 [SUPT20H] -> ATG9A/ATG9B
SH3GLB1 -> UVRAG; ATG9A/ATG9B
UVRAG -| ATG14 (indirect effect)
UVRAG -> RUBCN; BECN2/BECN1
RUBCN -| PIK3C3 (indirect effect)
PRAP1 -> STK11 (indirect effect)
STK11 -> PRKAA1/PRKAA2 (phosphorylation)
ERN1 -> MAPK8/MAPK10/MAPK9 (indirect effect)
EIF2AK3 phosphorylates EIF2S1
EIF2AK4 phosphorylates EIF2S1
DAPK1/DAPK2/DAPK3 -> BECN2/BECN1 (phosphorylation)
BAD -| the complex of BCL2 + BCL2L1
HMGB1 -> BECN2/BECN1
PIK3R4 -> PIK3C3
MTMR3/MTMR4 -| 1-Phosphatidyl-1D-myo-inositol 3-phosphate (dephosphorylation)
1-Phosphatidyl-1D-myo-inositol 3-phosphate -> WIPI1 group; ZFYVE1
MTMR14 -| 1-Phosphatidyl-1D-myo-inositol 3-phosphate (dephosphorylation)
ATG7 -> ATG12; GABARAP group
ATG12 --- ATG5
ATG10 -> ATG12
ATG16L1/ATG16L2 --- the complex of ATG5 + ATG12
RAB33B -> ATG16L1/ATG16L2
the complex of ATG12 + ATG5 + ATG16L1/ATG16L2 -> ATG3
the complex of ATG12 + ATG5 + ATG16L1/ATG16L2 -> GABARAP group (indirect effect)
ATG3 -> GABARAP group
PRKCQ -> GABARAP group (indirect effect)
ATG4C group (ATG4C, ATG4D, ATG4A, ATG4B) -> GABARAP group
CFLAR -| ATG3
Phosphatidylethanolamine --- GABARAP group
GABARAP group --- SQSTM1 group (SQSTM1, NBR1, CALCOCO2, TAX1BP1, WDFY3)
SQSTM1 group --- UBC group (UBC, UBA52, RPS27A, 116471270 [RP-L40e], 116484892 [RP-L40e], 116460223 [RP-S27Ae], 116460384 [RP-S27Ae], 116475790 [RP-S27Ae], 116481186 [RP-S27Ae])
STX17 --- SNAP29
SNAP29 --- VAMP8
YKT6/116476996 [YKT6] --- SNAP29
SNAP29 --- STX7
GABARAP group --- EPG5; PLEKHM1; VPS11 group (VPS11, VPS16, VPS18, VPS33A, VPS39, VPS41); BIRC6; GORASP1/GORASP2
EPG5 --- RAB7A/RAB7B
GORASP1/GORASP2 --- LAMP1/LAMP2
VPS11 group --- RAB7A/RAB7B
PLEKHM1 --- RAB7A/RAB7B

[Genes]
HIF1A (116456139): hypoxia-inducible factor 1-alpha isoform X1 [K08268]
PRKAA1 (116456560): 5'-AMP-activated protein kinase catalytic subunit alpha-1 isoform X1 [K07198; EC 2.7.11.31]
ATG4C (116457469): cysteine protease ATG4C isoform X1 [K08342; EC 3.4.22.-]
BECN2 (116457644): beclin-2 [K08334]
MAP1LC3C (116457645): microtubule-associated proteins 1A/1B light chain 3C [K10435]
RAB7B (116457650): ras-related protein Rab-7b [K07898]
PTEN (116457897): phosphatidylinositol 3,4,5-trisphosphate 3-phosphatase and dual-specificity protein phosphatase PTEN isoform X2 [K01110; EC 3.1.3.16, 3.1.3.48, 3.1.3.67]
AKT3 (116457903): RAC-gamma serine/threonine-protein kinase isoform X1 [K04456; EC 2.7.11.1]
PRKAA2 (116458112): 5'-AMP-activated protein kinase catalytic subunit alpha-2 isoform X1 [K07198; EC 2.7.11.31]
PRKACG (116458418): LOW QUALITY PROTEIN: cAMP-dependent protein kinase catalytic subunit gamma [K04345; EC 2.7.11.11]
NRBF2 (116458510): nuclear receptor-binding factor 2 isoform X1 [K21246]
ERN1 (116458727): serine/threonine-protein kinase/endoribonuclease IRE1 isoform X1 [K08852; EC 2.7.11.1, 3.1.26.-]
SNAP29 (116459009): synaptosomal-associated protein 29 isoform X2 [K08509]
116459062: microtubule-associated proteins 1A/1B light chain 3B [K10435]
RRAGA (116459116): ras-related GTP-binding protein A [K16185]
MAPK1 (116459126): mitogen-activated protein kinase 1 [K04371; EC 2.7.11.24]
DDIT4 (116459242): DNA damage-inducible transcript 4 protein [K08270]
GABARAP (116459322): gamma-aminobutyric acid receptor-associated protein [K08341]
MTMR3 (116459342): myotubularin-related protein 3 isoform X5 [K18082; EC 3.1.3.48, 3.1.3.64, 3.1.3.95]
116460223: ubiquitin-ribosomal protein eS31 fusion protein-like [K02977]
116460384: ubiquitin-ribosomal protein eS31 fusion protein-like [K02977]
MAPK8 (116460769): mitogen-activated protein kinase 8 isoform X1 [K04440; EC 2.7.11.24]
VPS16 (116461155): vacuolar protein sorting-associated protein 16 homolog isoform X1 [K20180]
BCL2L1 (116461353): bcl-2-like protein 1 isoform X1 [K04570]
TP53INP2 (116461483): tumor protein p53-inducible nuclear protein 2 isoform X1 [K21247]
MAP1LC3A (116461498): microtubule-associated proteins 1A/1B light chain 3A [K10435]
ATG101 (116461657): autophagy-related protein 101 [K19730]
MRAS (116461696): ras-related protein M-Ras isoform X1 [K07831]
PIK3R4 (116461710): phosphoinositide 3-kinase regulatory subunit 4 [K08333; EC 2.7.11.1]
PPP2CB (116461729): serine/threonine-protein phosphatase 2A catalytic subunit beta isoform [K04382; EC 3.1.3.16]
PIK3CB (116462105): phosphatidylinositol 4,5-bisphosphate 3-kinase catalytic subunit beta isoform isoform X1 [K00922; EC 2.7.1.153]
MLST8 (116462500): target of rapamycin complex subunit LST8 isoform X1 [K08266]
TSC2 (116462653): tuberin isoform X1 [K07207]
PIK3R1 (116462749): phosphatidylinositol 3-kinase regulatory subunit alpha isoform X1 [K02649]
MAPK10 (116463128): mitogen-activated protein kinase 10 isoform X1 [K04440; EC 2.7.11.24]
116463324: gamma-aminobutyric acid receptor-associated protein-like 3 [K08341]
WDFY3 (116463548): WD repeat and FYVE domain-containing protein 3 isoform X1 [K22262]
116463648: gamma-aminobutyric acid receptor-associated protein-like 3 [K08341]
RAB33B (116464184): ras-related protein Rab-33B [K07920]
116465389: LOW QUALITY PROTEIN: WD repeat domain phosphoinositide-interacting protein 4 [K22991]
HRAS (116466571): GTPase HRas isoform X3 [K02833]
ITPR1 (116466681): inositol 1,4,5-trisphosphate receptor type 1 isoform X1 [K04958]
MTMR14 (116466705): myotubularin-related protein 14 isoform X1 [K18086; EC 3.1.3.64, 3.1.3.95]
ATG7 (116466740): ubiquitin-like modifier-activating enzyme ATG7 isoform X1 [K08337]
RAF1 (116466754): RAF proto-oncogene serine/threonine-protein kinase isoform X1 [K04366; EC 2.7.11.1]
RAB7A (116466799): ras-related protein Rab-7a [K07897; EC 3.6.5.2]
ATG3 (116466953): ubiquitin-like-conjugating enzyme ATG3 [K08343]
SUPT20H (116467075): transcription factor SPT20 homolog isoform X1 [K21245]
HMGB1 (116467106): high mobility group protein B1 [K10802]
LAMP1 (116467536): lysosome-associated membrane glycoprotein 1 [K06528]
IRS2 (116467557): insulin receptor substrate 2 [K07187]
EPG5 (116467792): ectopic P granules protein 5 homolog [K23883]
BCL2 (116468493): apoptosis regulator Bcl-2 [K02161]
PIK3C3 (116468590): phosphatidylinositol 3-kinase catalytic subunit type 3 isoform X1 [K00914; EC 2.7.1.137]
BAD (116468949): bcl2-associated agonist of cell death [K02158]
ATG2A (116468972): autophagy-related protein 2 homolog A isoform X1 [K17906]
RPS6KB2 (116469076): ribosomal protein S6 kinase beta-2 isoform X1 [K04688; EC 2.7.11.1]
CTSD (116469160): cathepsin D [K01379; EC 3.4.23.5]
NRAS (116469568): GTPase NRas [K07828]
RRAGD (116469716): ras-related GTP-binding protein D [K16186]
MAP3K7 (116469793): mitogen-activated protein kinase kinase kinase 7 isoform X1 [K04427; EC 2.7.11.25]
SH3GLB1 (116469815): endophilin-B1 isoform X1 [K11248]
PRKACB (116469844): cAMP-dependent protein kinase catalytic subunit beta isoform X1 [K04345; EC 2.7.11.11]
116470194: vacuole membrane protein 1 [K21248]
MAPK3 (116470222): mitogen-activated protein kinase 3 [K04371; EC 2.7.11.24]
ATG5 (116470420): autophagy protein 5 isoform X1 [K08339]
MAP1LC3B (116470731): microtubule-associated proteins 1A/1B light chain 3B isoform X1 [K10435]
GABARAPL2 (116470809): gamma-aminobutyric acid receptor-associated protein-like 2 [K08341]
ATG12 (116470919): ubiquitin-like protein ATG12 isoform X2 [K08336]
ATG10 (116471041): ubiquitin-like-conjugating enzyme ATG10 isoform X1 [K17888]
WDR41 (116471084): WD repeat-containing protein 41 isoform X1 [K23610]
116471270: ubiquitin-ribosomal protein eL40 fusion protein-like [K02927]
PPP2CA (116471508): serine/threonine-protein phosphatase 2A catalytic subunit alpha isoform [K04382; EC 3.1.3.16]
SQSTM1 (116471948): sequestosome-1 isoform X1 [K14381]
MAPK9 (116471970): mitogen-activated protein kinase 9 isoform X1 [K04440; EC 2.7.11.24]
STX7 (116472387): syntaxin-7 [K08488]
GABARAPL1 (116472669): gamma-aminobutyric acid receptor-associated protein-like 1 [K08341]
KRAS (116472788): GTPase KRas isoform X1 [K07827]
RRAGC (116472979): ras-related GTP-binding protein C [K16186]
PIK3R3 (116473104): phosphatidylinositol 3-kinase regulatory subunit gamma isoform X2 [K02649]
PRKCD (116473376): protein kinase C delta type [K06068; EC 2.7.11.13]
GORASP1 (116473649): Golgi reassembly-stacking protein 1 isoform X1 [K26797]
CTSB (116473814): cathepsin B isoform X1 [K01363; EC 3.4.22.1]
MTMR4 (116474404): myotubularin-related protein 4 isoform X1 [K18082; EC 3.1.3.48, 3.1.3.64, 3.1.3.95]
RPS6KB1 (116474442): ribosomal protein S6 kinase beta-1 isoform X1 [K04688; EC 2.7.11.1]
VMP1 (116474452): vacuole membrane protein 1 isoform X1 [K21248]
PRKCQ (116474497): protein kinase C theta type [K18052; EC 2.7.11.13]
CALCOCO2 (116474683): calcium-binding and coiled-coil domain-containing protein 2 isoform X6 [K21348]
BECN1 (116474889): beclin-1 isoform X1 [K08334]
NBR1 (116474908): next to BRCA1 gene 1 protein isoform X1 [K17987]
PLEKHM1 (116474984): pleckstrin homology domain-containing family M member 1 [K23282]
C9orf72 (116475122): guanine nucleotide exchange factor C9orf72 homolog [K23609]
DAPK1 (116475210): death-associated protein kinase 1 isoform X2 [K08803; EC 2.7.11.1]
CTSL (116475211): procathepsin L [K01365; EC 3.4.22.15]
116475268: LOW QUALITY PROTEIN: WD repeat domain phosphoinositide-interacting protein 2 [K17908]
STX17 (116475329): syntaxin-17 [K08491]
116475790: ubiquitin-ribosomal protein eS31 fusion protein-like [K02977]
TSC1 (116475805): hamartin isoform X1 [K07206]
ATG13 (116476294): autophagy-related protein 13 isoform X1 [K08331]
AMBRA1 (116476298): activating molecule in BECN1-regulated autophagy protein 1 isoform X1 [K17985]
TRAF6 (116476347): TNF receptor-associated factor 6 [K03175; EC 2.3.2.27]
RRAS2 (116476491): ras-related protein R-Ras2 isoform X1 [K07830]
ATG16L2 (116476652): protein Atg16l2 isoform X1 [K20868]
UVRAG (116476706): UV radiation resistance-associated gene protein [K21249]
116476996: synaptobrevin homolog YKT6 [K08516]
VPS11 (116477042): vacuolar protein sorting-associated protein 11 homolog isoform X2 [K20179]
ULK1 (116477673): serine/threonine-protein kinase ULK1 isoform X1 [K21357; EC 2.7.11.1]
UBC (116477709): LOW QUALITY PROTEIN: polyubiquitin-C [K02927]
VPS33A (116477767): vacuolar protein sorting-associated protein 33A isoform X1 [K20182]
CAMKK2 (116477793): calcium/calmodulin-dependent protein kinase kinase 2 isoform X1 [K07359; EC 2.7.11.17]
AKT1S1 (116478173): proline-rich AKT1 substrate 1 isoform X2 [K16184]
RRAS (116478211): ras-related protein R-Ras [K07829]
ATG4D (116478453): cysteine protease ATG4D isoform X1 [K08342; EC 3.4.22.-]
PRKACA (116478588): cAMP-dependent protein kinase catalytic subunit alpha isoform X1 [K04345; EC 2.7.11.11]
RAB8A (116478633): ras-related protein Rab-8A [K07901]
PIK3R2 (116478691): phosphatidylinositol 3-kinase regulatory subunit beta [K02649]
UBA52 (116478712): ubiquitin-ribosomal protein eL40 fusion protein [K02927]
116479655: microtubule-associated proteins 1A/1B light chain 3B-like [K10435]
RUBCN (116480009): run domain Beclin-1-interacting and cysteine-rich domain-containing protein isoform X1 [K19330]
BIRC6 (116480549): baculoviral IAP repeat-containing protein 6 isoform X5 [K10586; EC 2.3.2.23]
AKT2 (116480683): RAC-beta serine/threonine-protein kinase [K04456; EC 2.7.11.1]
TBK1 (116480802): serine/threonine-protein kinase TBK1 isoform X2 [K05410; EC 2.7.11.10]
116481186: ubiquitin-ribosomal protein eS31 fusion protein [K02977]
PIK3CA (116481263): phosphatidylinositol 4,5-bisphosphate 3-kinase catalytic subunit alpha isoform isoform X1 [K00922; EC 2.7.1.153]
PRAP1 (116481678): proline-rich acidic protein 1 isoform X1 [K21250]
BNIP3 (116481909): BCL2/adenovirus E1B 19 kDa protein-interacting protein 3 [K15464]
VPS18 (116481957): vacuolar protein sorting-associated protein 18 homolog [K20181]
IGF1R (116482110): insulin-like growth factor 1 receptor isoform X4 [K05087; EC 2.7.10.1]
DAPK2 (116482160): death-associated protein kinase 2 isoform X1 [K08803; EC 2.7.11.1]
MAP2K1 (116482295): dual specificity mitogen-activated protein kinase kinase 1 [K04368; EC 2.7.12.2]
EIF2AK4 (116482430): eIF-2-alpha kinase GCN2 isoform X1 [K16196; EC 2.7.11.1]
VPS39 (116482518): vam6/Vps39-like protein [K20183]
ULK2 (116483081): serine/threonine-protein kinase ULK2 [K08269; EC 2.7.11.1]
EIF2AK3 (116483180): eukaryotic translation initiation factor 2-alpha kinase 3 [K08860; EC 2.7.11.1]
RPTOR (116483190): regulatory-associated protein of mTOR [K07204]
STK11 (116483317): serine/threonine-protein kinase STK11 [K07298; EC 2.7.11.1]
RAB1A (116483505): ras-related protein Rab-1A isoform X1 [K07874]
MAP2K2 (116483548): dual specificity mitogen-activated protein kinase kinase 2 [K04369; EC 2.7.12.2]
WIPI1 (116483631): WD repeat domain phosphoinositide-interacting protein 1 [K17908]
DAPK3 (116483669): death-associated protein kinase 3 [K08803; EC 2.7.11.1]
RPS27A (116483828): ubiquitin-40S ribosomal protein S27a [K02977]
VAMP8 (116483923): vesicle-associated membrane protein 8 [K08512]
SMCR8 (116484034): guanine nucleotide exchange protein SMCR8 [K23611]
WDR45B (116484088): WD repeat domain phosphoinositide-interacting protein 3 [K22991]
116484246: phosphatidylinositol 3,4,5-trisphosphate 3-phosphatase and dual-specificity protein phosphatase PTEN-like [K01110; EC 3.1.3.16, 3.1.3.48, 3.1.3.67]
ATG2B (116484631): autophagy-related protein 2 homolog B isoform X1 [K17906]
ZFYVE1 (116484782): zinc finger FYVE domain-containing protein 1 isoform X2 [K17603]
ATG14 (116484834): beclin 1-associated autophagy-related key regulator [K17889]
116484892: ubiquitin-ribosomal protein eL40 fusion protein-like [K02927]
AKT1 (116485139): RAC-alpha serine/threonine-protein kinase isoform X1 [K04456; EC 2.7.11.1]
EIF2S1 (116485158): eukaryotic translation initiation factor 2 subunit 1 [K03237]
ATG16L1 (116810051): autophagy-related protein 16-1 isoform X1 [K17890]
IRS1 (116810145): insulin receptor substrate 1 [K16172]
ATG9A (116810271): autophagy-related protein 9A [K17907]
CFLAR (116810462): CASP8 and FADD-like apoptosis regulator isoform X1 [K04724]
GORASP2 (116810674): Golgi reassembly-stacking protein 2 [K26797]
TANK (116810749): TRAF family member-associated NF-kappa-B activator isoform X1 [K12650]
WIPI2 (116810832): WD repeat domain phosphoinositide-interacting protein 2 isoform X1 [K17908]
116811235: transcription factor SPT20 homolog [K21245]
SUPT20HL2 (116811270): putative transcription factor SPT20 homolog-like 2 [K21245]
116811370: WD repeat domain phosphoinositide-interacting protein 2-like [K17908]
WDR45 (116811678): WD repeat domain phosphoinositide-interacting protein 4 isoform X1 [K22991]
RRAGB (116811723): ras-related GTP-binding protein B isoform X2 [K16185]
IGBP1 (116811760): immunoglobulin-binding protein 1 [K17606]
ATG4A (116811946): cysteine protease ATG4A isoform X2 [K08342; EC 3.4.22.-]
IRS4 (116811948): insulin receptor substrate 4 [K17446]
LAMP2 (116812007): lysosome-associated membrane glycoprotein 2 isoform X1 [K06528]
RAB39B (116812141): ras-related protein Rab-39B [K07925]
YKT6 (116812489): synaptobrevin homolog YKT6 [K08516]
VPS41 (116812530): vacuolar protein sorting-associated protein 41 homolog isoform X1 [K20184]
TAX1BP1 (116812740): tax1-binding protein 1 isoform X1 [K21347]
PIK3CD (116812889): phosphatidylinositol 4,5-bisphosphate 3-kinase catalytic subunit delta isoform isoform X1 [K00922; EC 2.7.1.153]
MTOR (116812918): serine/threonine-protein kinase mTOR isoform X1 [K07203; EC 2.7.11.1]
RB1CC1 (116813298): RB1-inducible coiled-coil protein 1 isoform X1 [K17589]
DEPTOR (116813549): DEP domain-containing mTOR-interacting protein [K20402]
ATG4B (116814163): cysteine protease ATG4B [K08342; EC 3.4.22.-]
116814342: dual specificity mitogen-activated protein kinase kinase 2-like [K04369; EC 2.7.12.2]
ATG9B (116814536): autophagy-related protein 9B [K17907]
RHEB (116814554): GTP-binding protein Rheb [K07208]

[Compounds on the reference map, across all species]
GDP; GTP; Phosphatidylethanolamine; 1-Phosphatidyl-D-myo-inositol; 1-Phosphatidyl-1D-myo-inositol 3-phosphate; Phosphatidylinositol-3,4,5-trisphosphate

The pathway described above: Autophagy - animal - Hylobates moloch (silvery gibbon)
KEGG pathway hmh04140
Class: Cellular Processes > Transport and catabolism

Autophagy (or macroautophagy) is a cellular catabolic pathway involving in protein degradation, organelle turnover, and non-selective breakdown of cytoplasmic components, which is evolutionarily conserved among eukaryotes and exquisitely regulated. This progress initiates with production of the autophagosome, a double-membrane intracellular structure of reticular origin that engulfs cytoplasmic contents and ultimately fuses with lysosomes for cargo degradation. Autophagy is regulated in response to extra- or intracellular stress and signals such as starvation, growth factor deprivation and ER stress. Constitutive level of autophagy plays an important role in cellular homeostasis and maintains quality control of essential cellular components.

[Related pathways]
MAPK signaling pathway; Protein processing in endoplasmic reticulum; Lysosome; mTOR signaling pathway; AMPK signaling pathway; Insulin signaling pathway
